Phospholipid metabolism in Brevibacillus nitrificans

Class: Lipid metabolism. Proteins placed by automatic annotation (unreviewed entries).

Member: acyl phosphate:glycerol-3-phosphate acyltransferase (EC 2.3.1.275). Genes: plsY (EDM59_07900, A0A3M8DLW5)
  an acyl phosphate + sn-glycerol 3-phosphate = a 1-acyl-sn-glycero-3-phosphate + phosphate [RHEA:34075]
Member: phosphate acyltransferase (EC 2.3.1.274). Genes: plsX (EDM59_02690, A0A3M8DIX9)
  a fatty acyl-[ACP] + phosphate = an acyl phosphate + holo-[ACP] [RHEA:42292]
